Organism: Sorghum bicolor
Source: MapMan bin assignment (PLAZA 5.0)

Large subunit (1):
LOC8071743

Small subunit (3):
- Sobic.005G208425
- LOC8074132 (transcription initiation factor IIA subunit 2)
- LOC8067879 (transcription initiation factor IIA subunit 2)

MapMan bin: RNA biosynthesis > RNA polymerase II-dependent transcription > transcription initiation > TFIIa basal transcription factor heterodimer
Identifier: 15.3.3.1
Parent bin: RNA biosynthesis > RNA polymerase II-dependent transcription > transcription initiation
Child terms with annotated genes: RNA biosynthesis > RNA polymerase II-dependent transcription > transcription initiation > TFIIa basal transcription factor heterodimer > large subunit (1); RNA biosynthesis > RNA polymerase II-dependent transcription > transcription initiation > TFIIa basal transcription factor heterodimer > small subunit (3)
